7,8-dihydroneopterin triphosphate biosynthesis in Lautropia dentalis

Class: Cofactor biosynthesis. Proteins placed by automatic annotation (unreviewed entries).

Member: GTP cyclohydrolase II (EC 3.5.4.25). Genes: ribA (EHV23_00950, A0A426FQH5)
  GTP + 4 H2O = 2,5-diamino-6-hydroxy-4-(5-phosphoribosylamino)-pyrimidine + formate + 2 phosphate + 3 H(+) [RHEA:23704]
